L-phenylalanine degradation in Rhizoctonia solani AG-1 IA

Class: Amino-acid degradation. Proteins placed by automatic annotation (unreviewed entries).

Other members. Genes: AG1IA_05733 (L8WTY6)
